DNA replication in Bacteroides cellulosilyticus CL02T12C19

Class: Genetic information processing. Proteins placed by automatic annotation (unreviewed entries).

Member: ribonucleoside-diphosphate reductase (EC 1.17.4.1). Genes: HMPREF1062_03442 (I8VSS1), HMPREF1062_03441 (I9QG89)
  a 2'-deoxyribonucleoside 5'-diphosphate + [thioredoxin]-disulfide + H2O = a ribonucleoside 5'-diphosphate + [thioredoxin]-dithiol [RHEA:23252]
